Pathway: Lysine degradation - Lactobacillus gallinarum
KEGG pathway lgl00310
Organism: Lactobacillus gallinarum (Prokaryotes > Bacteria > Bacilli > Lactobacillus)
Projected from a reference pathway through KEGG orthologs, so not all of it need apply to this organism.
Class: Metabolism > Amino acid metabolism

Reactions
* 5-Oxopentanoate <=> Glutarate. 5-Oxopentanoate + NAD+ + H2O <=> Glutarate + NADH + H+ (R02401, EC 1.2.1.20). Catalysed by succinate-semialdehyde dehydrogenase / glutarate-semialdehyde dehydrogenase: AO203_04900.
* Acetoacetyl-CoA => Acetyl-CoA. 2 Acetyl-CoA <=> CoA + Acetoacetyl-CoA (R00238, EC 2.3.1.9). Catalysed by acetyl-CoA C-acetyltransferase: AO203_05895.
